293424.6 (emmamglass/bacterialvaginosis_interactions): One carbon pool by folate
Organism: uncultured Gardnerella sp.
11 reactions and 7 genes.
The model file names no subsystems; reactions are grouped by the subsystem or pathway that their identifiers have in BiGG, VMH, KEGG or MetaCyc, so a group may be only a fragment of its pathway.
The model names genes by KEGG entries, such as thep:DYI95_004580. These are probably homologs, not this organism's own genes.

reaction | equation | compartment | EC | gene rule | PMID
rxn30128_c: 10-Formyltetrahydrofolate:L-methionyl-tRNA N-formyltransferase | L-Methionyl-tRNA + 10-Formyltetrahydrofolate <-> N-Formylmethionyl-tRNA + H+ + Tetrahydrofolate | cytosol | 2.1.2.9 | thep:DYI95_004580 or gva:HMPREF0424_0899 or thef:E1B22_08265 | -
rxn35343_c: N2-Formyl-N1-(5-phospho-D-ribosyl)glycinamide formyltransferase | 2 H+ + Tetrahydrofolate + N-Formyl-GAR <-> 5-10-Methenyltetrahydrofolate + GAR + H2O | cytosol | 2.1.2.2 | gva:HMPREF0424_1029 | -
rxn35246_c: Methenyltetrahydrofolate Cyclohydrolase | H+ + 10-Formyltetrahydrofolate <-> H2O + 5-10-Methenyltetrahydrofolate | cytosol | 3.5.4.9 | gvg:HMPREF0421_20985 | -
rxn32777_c: Methylenetetrahydrofolate Dehydrogenase (Nadp+) | NADPH + 5-10-Methenyltetrahydrofolate <-> 5-10-Methylenetetrahydrofolate + NADP | cytosol | 1.5.1.5 | gvg:HMPREF0421_20985 | -
rxn31923_c: Formate--Tetrahydrofolate Ligase | ATP + Formate + Tetrahydrofolate <-> ADP + Phosphate + 10-Formyltetrahydrofolate | cytosol | 6.3.4.3 | gvg:HMPREF0421_20275 | -
rxn12649_c: 5,6,7,8-Tetrahydrofolate:Nadp+ Oxidoreductase | Folate + 2 NADPH + 2 H+ <-> 2 NADP + Tetrahydrofolate | cytosol | 1.5.1.3 | gvg:HMPREF0421_20548 | -
rxn30104_c: 5,6,7,8-tetrahydrofolate:NADP+ oxidoreductase | NADP + Tetrahydrofolate <-> NADPH + H+ + Dihydrofolate | cytosol | 1.5.1.3 | gvg:HMPREF0421_20548 | -
rxn01601_c: Dihydrofolate:NAD+ oxidoreductase | NAD + Dihydrofolate <-> NADH + H+ + Folate | cytosol | 1.5.1.3 | gvg:HMPREF0421_20548 | -
rxn14120_c: 5,6,7,8-Tetrahydrofolate:NAD+ oxidoreductase | 2 NAD + Tetrahydrofolate <-> 2 NADH + 2 H+ + Folate | cytosol | 1.5.1.3 | gvg:HMPREF0421_20548 | -
rxn01602_c: Dihydrofolate:NADP+ oxidoreductase | NADP + Dihydrofolate <-> NADPH + H+ + Folate | cytosol | 1.5.1.3 | gvg:HMPREF0421_20548 | -
rxn32434_c: 5,6,7,8-Tetrahydrofolate:NAD+ oxidoreductase | NADH + H+ + Dihydrofolate <-> NAD + Tetrahydrofolate | cytosol | 1.5.1.3 | gvg:HMPREF0421_20548 | -

Genes: thep:DYI95_004580, gva:HMPREF0424_0899, thef:E1B22_08265, gva:HMPREF0424_1029, gvg:HMPREF0421_20985, gvg:HMPREF0421_20275, gvg:HMPREF0421_20548